Organism: Paenibacillus kribbensis. Proteins placed by automatic annotation (unreviewed entries).

Sub-pathway: (R)-pantoate from 3-methyl-2-oxobutanoate
Step 1 of 2: 3-methyl-2-oxobutanoate hydroxymethyltransferase (EC 2.1.2.11). Genes: panB (B4V02_10670, A0A222WLX4)
  (6R)-5,10-methylene-5,6,7,8-tetrahydrofolate + 3-methyl-2-oxobutanoate + H2O = 2-dehydropantoate + (6S)-5,6,7,8-tetrahydrofolate [RHEA:11824]
Step 2 of 2: 2-dehydropantoate 2-reductase (EC 1.1.1.169). Genes: B4V02_08645 (A0A222WLT5)
  (R)-pantoate + NADP(+) = 2-dehydropantoate + NADPH + H(+) [RHEA:16233]

Sub-pathway: beta-alanine from L-aspartate
Step 1 of 1: aspartate 1-decarboxylase (EC 4.1.1.11). Genes: panD (B4V02_10680, A0A222WMB5)
  L-aspartate + H(+) = beta-alanine + CO2 [RHEA:19497]

Sub-pathway: (R)-pantothenate from (R)-pantoate and beta-alanine
Step 1 of 1: pantoate--beta-alanine ligase (AMP-forming) (EC 6.3.2.1). Genes: panC (B4V02_10675, A0A222WKY2)
  (R)-pantoate + beta-alanine + ATP = (R)-pantothenate + AMP + diphosphate + H(+) [RHEA:10912]

Pathway: (R)-pantothenate biosynthesis (cofactor biosynthesis) in Paenibacillus kribbensis.
